MapMan bin: Secondary metabolism > terpenoids > cycloartenol biosynthesis
Species: Zostera marina
Database: MapMan bin assignment (PLAZA 5.0)
Identifier: 9.1.5
Parent bin: Secondary metabolism > terpenoids
Child terms with annotated genes: Secondary metabolism > terpenoids > cycloartenol biosynthesis > squalene synthase (1); Secondary metabolism > terpenoids > cycloartenol biosynthesis > squalene epoxidase (1); Secondary metabolism > terpenoids > cycloartenol biosynthesis > cycloartenol synthase (1)

Secondary metabolism > terpenoids > cycloartenol biosynthesis > squalene synthase (1):
- Zosma03g16870

Secondary metabolism > terpenoids > cycloartenol biosynthesis > squalene epoxidase (1):
Zosma06g01910

Secondary metabolism > terpenoids > cycloartenol biosynthesis > cycloartenol synthase (1):
- Zosma01g40370
